# Exopolysaccharide biosynthesis - Nocardioides daphniae
KEGG pathway ndp00543
Organism: Nocardioides daphniae (Prokaryotes > Bacteria > Actinomycetota > Nocardioides)
Genes are placed on KEGG's reference pathway by orthology. The organism may not use every step.
Class: Metabolism > Glycan biosynthesis and metabolism

[Genes]
- E2C04_11940: undecaprenyl/decaprenyl-phosphate alpha-N-acetylglucosaminyl 1-phosphate transferase [K02851; EC 2.7.8.33, 2.7.8.35]
